# DNA damage response > DNA damage sensing and signalling > DNA damage checkpoint activation > 9-1-1 DNA damage sensor complex > component HUS1

Organism: Tarenaya hassleriana
Source: MapMan bin assignment (PLAZA 5.0)

Genes assigned to this bin (1):
- THA.LOC104818016

Identifier: 14.1.3.2.3
Parent bin: DNA damage response > DNA damage sensing and signalling > DNA damage checkpoint activation > 9-1-1 DNA damage sensor complex
